# External stimuli response > symbiont > lipid biosynthesis > glycerol-3-phosphate acyl transferase (RAM2)

Organism: Eragrostis curvula
Source: MapMan bin assignment (PLAZA 5.0)

Genes assigned to this bin (3):
- EJB05_04643
- EJB05_22708
- EJB05_04654

Identifier: 26.10.3.2
Parent bin: External stimuli response > symbiont > lipid biosynthesis
